L-phenylalanine biosynthesis in Cytobacillus horneckiae

Class: Amino-acid biosynthesis. Proteins placed by automatic annotation (unreviewed entries).

Sub-pathway: phenylpyruvate from prephenate
Step 1 of 1: prephenate dehydratase (EC 4.2.1.51). Genes: pheA (CWS20_06140, A0A2N0ZJV1)
  prephenate + H(+) = 3-phenylpyruvate + CO2 + H2O [RHEA:21648]
